FAD biosynthesis in Streptomyces carminius

Class: Cofactor biosynthesis. Proteins placed by automatic annotation (unreviewed entries).

Sub-pathway: FAD from FMN
Step 1 of 1: FAD synthase (EC 2.7.7.2); riboflavin kinase (EC 2.7.1.26). Genes: CUT44_05525 (A0A2M8M4V7)
  FMN + ATP + H(+) = FAD + diphosphate [RHEA:17237]
  riboflavin + ATP = FMN + ADP + H(+) [RHEA:14357]
